Organism: Pantoea cypripedii. Proteins placed by automatic annotation (unreviewed entries).

Member. Genes: HA50_13190 (A0A1X1EW39)
  apo-[aryl-carrier protein] + CoA = holo-[aryl-carrier protein] + adenosine 3',5'-bisphosphate + H(+) [RHEA:48404]
  apo-[peptidyl-carrier protein] + CoA = holo-[peptidyl-carrier protein] + adenosine 3',5'-bisphosphate + H(+) [RHEA:46228]

Pathway: enterobactin biosynthesis (siderophore biosynthesis) in Pantoea cypripedii.
